Organism: Panacibacter ginsenosidivorans. Proteins placed by automatic annotation (unreviewed entries).

Other members. Genes: FRZ67_03390 (A0A5B8V4T0)

Pathway: UDP-alpha-D-xylose biosynthesis (nucleotide-sugar biosynthesis) in Panacibacter ginsenosidivorans.
